A KEGG organism pathway
Organism: Novosphingobium capsulatum (Prokaryotes > Bacteria > Alphaproteobacteria > Novosphingobium)
Genes are placed on KEGG's reference pathway by orthology. The organism may not use every step.
Only part of this genome's gene assignments is listed here.

## Genes
  flgB (U0041_18550): flagellar basal-body rod protein FlgB [K02387]
  flgC (U0041_18555): flagellar basal-body rod protein FlgC [K02388]
  flgF (U0041_18570): flagellar basal-body rod protein FlgF [K02391]
  flgG (U0041_18575): flagellar basal-body rod protein FlgG [K02392]
  flgK (U0041_18595): flagellar hook-associated protein 1 [K02396]
  flgM (U0041_18530): negative regulator of flagellin synthesis FlgM [K02398]
  U0041_18510: sigma-70 family RNA polymerase sigma factor [K02405]
  fliD (U0041_18730): flagellar hook-associated protein 2 [K02407]
  fliE (U0041_18655): flagellar hook-basal body complex protein FliE [K02408]
  fliF (U0041_18660): flagellar M-ring protein FliF [K02409]
  fliG (U0041_18665): flagellar motor switch protein FliG [K02410]
  U0041_18670: FliH/SctL family protein [K02411]
  fliN (U0041_18700): flagellar motor switch protein FliN [K02417]
  fliP (U0041_18710): flagellar biosynthesis protein FliP [K02419]
  fliR (U0041_18720): flagellar biosynthesis protein FliR [K02421]
  rpoD (U0041_14060): RNA polymerase primary sigma factor [K03086]
  rpoN (U0041_02470): RNA polymerase sigma-54 factor [K03092]

This pathway is Flagellar assembly - Novosphingobium capsulatum.
KEGG pathway ncp02040
Class: Cellular Processes > Cell motility
